One subsystem of EMBL GEMs Desulfomicrobium escambiense DSM 10707, a genome-scale metabolic model of Desulfomicrobium escambiense DSM 10707: 11 reactions and 8 genes.
The model file names no subsystems; reactions are grouped by the subsystem or pathway that their identifiers have in BiGG, VMH, KEGG or MetaCyc, so a group may be only a fragment of its pathway.

reaction | equation | compartment | EC | gene rule | PMID
Glucose 6-phosphate dehydrogenase | D-Glucose 6-phosphate + NADP+ <=> 6-phospho-D-glucono-1,5-lactone + H+ + NADPH | cytosol | 1.1.1.49 | WP_043775827.1 | -
6-phosphogluconolactonase | 6-phospho-D-glucono-1,5-lactone + H2O => 6-Phospho-D-gluconate + H+ | cytosol | 3.1.1.31 | WP_084435160.1 | -
Phosphogluconate dehydrogenase | 6-Phospho-D-gluconate + NADP+ => CO2 + NADPH + D-Ribulose 5-phosphate | cytosol | 1.1.1.44 | WP_028577421.1 | -
Ribulose 5-phosphate 3-epimerase | D-Ribulose 5-phosphate <=> D-Xylulose 5-phosphate | cytosol | 5.1.3.1 | WP_028576808.1 | -
Transketolase | Alpha-D-Ribose 5-phosphate + D-Xylulose 5-phosphate <=> Glyceraldehyde 3-phosphate + Sedoheptulose 7-phosphate | cytosol | 2.2.1.1 | - | -
Transaldolase | Glyceraldehyde 3-phosphate + Sedoheptulose 7-phosphate <=> D-Erythrose 4-phosphate + D-Fructose 6-phosphate | cytosol | 2.2.1.2 | WP_028577730.1 | -
Phosphofructokinase (s7p) | ATP + Sedoheptulose 7-phosphate => ADP + H+ + Sedoheptulose 1,7-bisphosphate | cytosol | 2.7.1.11 | WP_028576743.1 | -
Sedoheptulose-bisphosphatase | H2O + Sedoheptulose 1,7-bisphosphate => Phosphate + Sedoheptulose 7-phosphate | cytosol | 3.1.3.37 | WP_028577213.1 | -
Ribose-5-phosphate isomerase | Alpha-D-Ribose 5-phosphate <=> D-Ribulose 5-phosphate | cytosol | 5.3.1.6 | WP_028576105.1 | -
Glucose 6 phosphate isomerase | D-Glucose 6-phosphate <=> Beta D glucose 6 phosphate | cytosol | 5.3.1.9 | - | -
Beta-D-Glucose-6-phosphate NADP+ 1-oxoreductase | NADP+ + Beta D glucose 6 phosphate => 6-phospho-D-glucono-1,5-lactone + H+ + NADPH | cytosol | 1.1.1.49 | WP_043775827.1 | -

Subsystem: Pentose phosphate pathway